RNA polymerase - Actinosynnema pretiosum
KEGG pathway apre03020
Organism: Actinosynnema pretiosum (Prokaryotes > Bacteria > Actinomycetota > Actinosynnema)
Derived from the reference map by orthology, which does not show that the pathway is active here.
Class: Genetic Information Processing > Transcription

Genes:
* rpoB (CNX65_32525): DNA-directed RNA polymerase subunit beta [K03043; EC 2.7.7.6]
* rpoC (CNX65_32520): DNA-directed RNA polymerase subunit beta' [K03046; EC 2.7.7.6]
* CNX65_32305: DNA-directed RNA polymerase subunit alpha [K03040; EC 2.7.7.6]
* CNX65_26070: DNA-directed RNA polymerase subunit omega [K03060; EC 2.7.7.6]
